Pathway: Ubiquitin mediated proteolysis - Pseudophryne corroboree (corroboree frog)
KEGG pathway pcob04120
Organism: Pseudophryne corroboree (corroboree frog) (Eukaryotes > Animals > Amphibians > Anura)
Projected from a reference pathway through KEGG orthologs, so not all of it need apply to this organism.
Class: Genetic Information Processing > Folding, sorting and degradation

## Genes
- CDC34 (134903565): ubiquitin-conjugating enzyme E2 R [K02207; EC 2.3.2.23]
- UBE2R2 (135054682): ubiquitin-conjugating enzyme E2 R [K02207; EC 2.3.2.23]
- UBA52 (134906629): ubiquitin-large subunit ribosomal protein L40e [K02927]
- RPS27A (134910520): ubiquitin-small subunit ribosomal protein S27Ae [K02977]
- SKP1 (134933478): S-phase kinase-associated protein 1 [K03094]
- UBA1 (134948224): ubiquitin-activating enzyme E1 [K03178; EC 6.2.1.45]
- CUL1 (134927660): cullin 1 [K03347]
- ANAPC1 (134910263): anaphase-promoting complex subunit 1 [K03348]
- ANAPC2 (134948271): anaphase-promoting complex subunit 2 [K03349]
- CDC27 (135055430): anaphase-promoting complex subunit 3 [K03350]
- ANAPC5 (135066343): anaphase-promoting complex subunit 5 [K03352]
- CDC16 (135023433): anaphase-promoting complex subunit 6 [K03353]
- ANAPC7 (135066092): anaphase-promoting complex subunit 7 [K03354]
- CDC23 (134932980): anaphase-promoting complex subunit 8 [K03355]
- ANAPC10 (134921632): anaphase-promoting complex subunit 10 [K03357]
- ANAPC11 (135056268): anaphase-promoting complex subunit 11 [K03358]
- CDC26 (134948297): anaphase-promoting complex subunit 12 [K03359]
- FBXW11 (134933202): F-box and WD-40 domain protein 1/11 [K03362]
- BTRC (135056557): F-box and WD-40 domain protein 1/11 [K03362]
- CDC20 (134957424): cell division cycle 20, cofactor of APC complex [K03363]
- FZR1 (134909027): cell division cycle 20-like protein 1, cofactor of APC complex [K03364]
- RBX1 (134956973): E3 ubiquitin-protein ligase RBX1 [K03868; EC 2.3.2.32]
- CUL3 (134909242): cullin 3 [K03869]
- ELOC (134928342): elongin-C [K03872]
- ELOB (134945920): elongin-B [K03873]
- SIAH1 (134969554): E3 ubiquitin-protein ligase SIAH1 [K04506; EC 2.3.2.27]
- UBE2L3 (135070764): ubiquitin-conjugating enzyme E2 L3 [K04552; EC 2.3.2.23]
- UBE2J2 (134966365): ubiquitin-conjugating enzyme E2 J2 [K04554; EC 2.3.2.23]
- UBE2K (134927121): ubiquitin-conjugating enzyme (huntingtin interacting protein 2) [K04649; EC 2.3.2.23]
- SOCS1 (134945170): suppressor of cytokine signaling 1 [K04694]
- 134966269: suppressor of cytokine signaling 3 [K04696]
- SOCS3 (135056321): suppressor of cytokine signaling 3 [K04696]
- PIAS1 (134931811): E3 SUMO-protein ligase PIAS1 [K04706; EC 2.3.2.-]
- CBL (134966294): E3 ubiquitin-protein ligase CBL [K04707; EC 2.3.2.27]
- WWP2 (134969481): NEDD4-like E3 ubiquitin-protein ligase WWP2 [K05630; EC 2.3.2.26]
- UBE2C (135055911): ubiquitin-conjugating enzyme E2 C [K06688; EC 2.3.2.23]
- UBE2D3 (134910353): ubiquitin-conjugating enzyme E2 D [K06689; EC 2.3.2.23]
- UBE2D4 (134936707): ubiquitin-conjugating enzyme E2 D [K06689; EC 2.3.2.23]
- UBE2D1 (135056494): ubiquitin-conjugating enzyme E2 D [K06689; EC 2.3.2.23]
- MID1 (135048458): midline 1 [K08285; EC 2.3.2.27]
- STUB1 (134945640): STIP1 homology and U-box containing protein 1 [K09561; EC 2.3.2.27]
- COP1 (134957657): E3 ubiquitin-protein ligase RFWD2 [K10143; EC 2.3.2.27]
- RCHY1 (134909654): RING finger and CHY zinc finger domain-containing protein 1 [K10144; EC 2.3.2.27]
- FBXW7 (134920785): F-box and WD-40 domain protein 7 [K10260]
- DET1 (134931907): de-etiolated-1 [K10571]
- UBE2G1 (135027416): ubiquitin-conjugating enzyme E2 G1 [K10575; EC 2.3.2.23]
- 135066108: ubiquitin-conjugating enzyme E2 G1 [K10575; EC 2.3.2.23]
- UBE2H (134932371): ubiquitin-conjugating enzyme E2 H [K10576; EC 2.3.2.23]
- UBE2I (134945356): ubiquitin-conjugating enzyme E2 I [K10577]
- UBE2M (134966527): ubiquitin-conjugating enzyme E2 M [K10579; EC 2.3.2.34]
- UBE2N (134932840): ubiquitin-conjugating enzyme E2 N [K10580; EC 2.3.2.23]
- UBE2Z (135055472): ubiquitin-conjugating enzyme E2 Z [K10585; EC 2.3.2.23]
- BIRC6 (134910194): baculoviral IAP repeat-containing protein 6 (apollon) [K10586; EC 2.3.2.23]
- UBE3A (135022644): ubiquitin-protein ligase E3 A [K10587; EC 2.3.2.26]
- UBE3B (134887700): ubiquitin-protein ligase E3 B [K10588; EC 2.3.2.26]
- UBE3C (134927444): ubiquitin-protein ligase E3 C [K10589; EC 2.3.2.26]
- TRIP12 (134909135): E3 ubiquitin-protein ligase TRIP12 [K10590; EC 2.3.2.26]
- UBR5 (134928474): E3 ubiquitin-protein ligase EDD1 [K10593; EC 2.3.2.26]
- HERC2 (135022146): E3 ubiquitin-protein ligase HERC2 [K10595; EC 2.3.2.26]
- UBE4B (134966808): ubiquitin conjugation factor E4 B [K10597; EC 2.3.2.27]
- PRPF19 (135055010): pre-mRNA-processing factor 19 [K10599; EC 2.3.2.27]
- SYVN1 (134969120): E3 ubiquitin-protein ligase synoviolin [K10601; EC 2.3.2.27]
- MGRN1 (134945885): E3 ubiquitin-protein ligase MGRN1 [K10604; EC 2.3.2.27]
- FANCL (134910327): E3 ubiquitin-protein ligase FANCL [K10606; EC 2.3.2.27]
- TRIM32 (134948722): tripartite motif-containing protein 32 [K10607; EC 2.3.2.27]
- TRIM37 (135030097): tripartite motif-containing protein 37 [K10608; EC 2.3.2.27]
- CUL4B (134948940): cullin 4 [K10609]
- CUL4A (135019691): cullin 4 [K10609]
- DDB1 (134968851): DNA damage-binding protein 1 [K10610]
- CUL5 (135001760): cullin 5 [K10612]
- UBA3 (134958449): NEDD8-activating enzyme E1 [K10686; EC 6.2.1.64]
- ANAPC13 (134948762): anaphase-promoting complex subunit 13 [K12456]
- NEDD4L (135055429): E3 ubiquitin-protein ligase NEDD4-like [K13305; EC 2.3.2.26]
- PIAS3 (134980184): E3 SUMO-protein ligase PIAS3 [K16064; EC 2.3.2.-]
- PIAS4 (134908354): E3 SUMO-protein ligase PIAS4 [K16065; EC 2.3.2.27]
- UBE2E2 (134927560): ubiquitin-conjugating enzyme E2 E [K20217; EC 2.3.2.23]
- UBE2E1 (134927562): ubiquitin-conjugating enzyme E2 E [K20217; EC 2.3.2.23]
- UBE2E3 (134944621): ubiquitin-conjugating enzyme E2 E [K20217; EC 2.3.2.23]
- ANAPC15 (134928647): anaphase-promoting complex subunit 15 [K25228]
- ANAPC16 (135056381): anaphase-promoting complex subunit 16 [K25229]
